# Glycerophospholipid metabolism - Paenibacillus pabuli
KEGG pathway ppab00564
Organism: Paenibacillus pabuli (Prokaryotes > Bacteria > Bacilli > Paenibacillus)
The steps and any description are KEGG's general ones. This genome's genes are matched to them by orthology.
Class: Metabolism > Lipid metabolism

Phosphatidylethanolamine (PE) biosynthesis, PA => PS => PE (module M00093, complete in this genome):
1) Phosphatidate => CDP-diacylglycerol. CTP + Phosphatidate <=> Diphosphate + CDP-diacylglycerol (R01799, EC 2.7.7.41). Catalysed by phosphatidate cytidylyltransferase: KET34_33480, KET34_12800.
2) CDP-diacylglycerol => Phosphatidylserine. CDP-diacylglycerol + L-Serine <=> CMP + Phosphatidylserine (R01800, EC 2.7.8.8). Catalysed by CDP-diacylglycerol---serine O-phosphatidyltransferase: pssA (KET34_29985), pssA (KET34_30815).
3) Phosphatidylserine => Phosphatidylethanolamine. Phosphatidylserine <=> Phosphatidylethanolamine + CO2 (R02055, EC 4.1.1.65). Catalysed by phosphatidylserine decarboxylase: psd (KET34_28405).

Further reactions:
  1,2-Diacyl-sn-glycerol => Phosphatidate. ATP + 1,2-Diacyl-sn-glycerol <=> ADP + Phosphatidate (R02240, EC 2.7.1.107). Catalysed by diacylglycerol kinase (ATP): KET34_04125.
  sn-Glycero-3-phosphocholine => sn-Glycerol 3-phosphate + Choline. sn-Glycero-3-phosphocholine + H2O <=> Choline + sn-Glycerol 3-phosphate (R01030, EC 3.1.4.46). Catalysed by glycerophosphoryl diester phosphodiesterase: KET34_23855, KET34_11400, KET34_19890.
  sn-Glycerol 3-phosphate <=> Glycerone phosphate. sn-Glycerol 3-phosphate + NAD+ <=> Glycerone phosphate + NADH + H+ (R00842, EC 1.1.1.94). Catalysed by glycerol-3-phosphate dehydrogenase (NAD(P)+): KET34_22255.
  1-Acyl-sn-glycerol 3-phosphate => Phosphatidate. Phosphatidate + CoA <=> 1-Acyl-sn-glycerol 3-phosphate + Acyl-CoA (R02241, EC 2.3.1.51). Catalysed by 1-acyl-sn-glycerol-3-phosphate acyltransferase: KET34_22275.
  Glycerone phosphate => sn-Glycerol 1-phosphate. sn-Glycerol 1-phosphate + NAD+ <=> Glycerone phosphate + NADH + H+ (R05679, EC 1.1.1.261). Catalysed by glycerol-1-phosphate dehydrogenase [NAD(P)+]: KET34_11265.
  sn-Glycerol 1-phosphate => Heptaprenylglyceryl phosphate. sn-Glycerol 1-phosphate + all-trans-Heptaprenyl diphosphate <=> Heptaprenylglyceryl phosphate + Diphosphate (R12699, EC 2.5.1.-). Catalysed by heptaprenylglyceryl phosphate synthase: KET34_30890.
  Heptaprenylglycerol => Diacetylheptaprenylglycerol. Heptaprenylglycerol + 2 Acetyl-CoA <=> Diacetylheptaprenylglycerol + 2 CoA (R12701, EC 2.3.1.-). Catalysed by heptaprenylglycerol acetyltransferase: KET34_00745.
  Glycerone phosphate => sn-Glycerol 1-phosphate. sn-Glycerol 1-phosphate + NADP+ <=> Glycerone phosphate + NADPH + H+ (R05680, EC 1.1.1.261). Catalysed by glycerol-1-phosphate dehydrogenase [NAD(P)+]: KET34_11265.
  sn-Glycerol 3-phosphate <=> Glycerone phosphate. sn-Glycerol 3-phosphate + NADP+ <=> Glycerone phosphate + NADPH + H+ (R00844, EC 1.1.1.94). Catalysed by glycerol-3-phosphate dehydrogenase (NAD(P)+): KET34_22255.
  sn-Glycerol 3-phosphate <=> Glycerone phosphate. sn-Glycerol 3-phosphate + FAD <=> Glycerone phosphate + FADH2 (R00848, EC 1.1.5.3). Catalysed by glycerol-3-phosphate dehydrogenase: KET34_32380.
  sn-Glycerol 3-phosphate => 1-Acyl-sn-glycerol 3-phosphate. Acyl phosphate + sn-Glycerol 3-phosphate <=> 1-Acyl-sn-glycerol 3-phosphate + Orthophosphate (R12241, EC 2.3.1.275). Catalysed by acyl phosphate:glycerol-3-phosphate acyltransferase: plsY (KET34_22260).
  sn-Glycero-3-phosphoethanolamine => Ethanolamine + sn-Glycerol 3-phosphate. sn-Glycero-3-phosphoethanolamine + H2O <=> Ethanolamine + sn-Glycerol 3-phosphate (R01470, EC 3.1.4.46). Catalysed by glycerophosphoryl diester phosphodiesterase: KET34_23855, KET34_11400, KET34_19890.
  CDP-diacylglycerol => Phosphatidylglycerophosphate. CDP-diacylglycerol + sn-Glycerol 3-phosphate <=> CMP + Phosphatidylglycerophosphate (R01801, EC 2.7.8.5). Catalysed by CDP-diacylglycerol---glycerol-3-phosphate 3-phosphatidyltransferase: pgsA (KET34_09015), pgsA (KET34_12980).
  Phosphatidylglycerophosphate => Phosphatidylglycerol. Phosphatidylglycerophosphate + H2O <=> Phosphatidylglycerol + Orthophosphate (R02029, EC 3.1.3.27). Catalysed by phosphatidylglycerophosphatase B: KET34_26955.
  Phosphatidylglycerol => Cardiolipin. 2 Phosphatidylglycerol <=> Cardiolipin + Glycerol (R07390, EC 2.7.8.-). Catalysed by cardiolipin synthase A/B: cls (KET34_31085), cls (KET34_07105).

Modules complete in this genome:
  Phosphatidylethanolamine (PE) biosynthesis, PA => PS => PE (M00093)
